Sulfur relay system - Salinivibrio sp. YCSC6
KEGG pathway saly04122
Organism: Salinivibrio sp. YCSC6 (Prokaryotes > Bacteria > other Gammaproteobacteria > Salinivibrio)
Genes are placed on KEGG's reference pathway by orthology. The organism may not use every step.
Class: Genetic Information Processing > Folding, sorting and degradation

Interactions and regulation (reference wiring, genes placed by orthology)
  E8E00_02720 [iscS] activates E8E00_16500 [TST].
  E8E00_02720 [iscS] activates tusA.
  tusA activates tusD.
  tusD activates tusC and tusE.
  dsrH activates tusC.
  E8E00_02720 [iscS] activates thiI.
  thiI binds E8E00_13495 [thiF].
  thiS activates E8E00_13495 [thiF].

Genes
  E8E00_02720: IscS subfamily cysteine desulfurase [K04487; EC 2.8.1.7]
  E8E00_16500: sulfurtransferase [K01011; EC 2.8.1.1, 2.8.1.2]
  tusA (E8E00_00065): sulfurtransferase TusA [K04085; EC 2.8.1.-]
  dsrH (E8E00_12245): sulfurtransferase complex subunit TusB [K07237]
  tusC (E8E00_12250): sulfurtransferase complex subunit TusC [K07236]
  tusD (E8E00_12255): sulfurtransferase complex subunit TusD [K07235; EC 2.8.1.-]
  tusE (E8E00_07615): TusE/DsrC/DsvC family sulfur relay protein [K11179; EC 2.8.1.-]
  thiI (E8E00_09965): tRNA 4-thiouridine(8) synthase ThiI [K03151; EC 2.8.1.4]
  thiS (E8E00_13490): sulfur carrier protein ThiS [K03154]
  E8E00_13495: HesA/MoeB/ThiF family protein [K03148; EC 2.7.7.73]
